Organism: Caballeronia fortuita. Proteins placed by automatic annotation (unreviewed entries).

Sub-pathway: CDP-diacylglycerol from sn-glycerol 3-phosphate
Step 3 of 3: phosphatidate cytidylyltransferase (EC 2.7.7.41). Genes: AWB77_02354 (A0A158B2E9)
  a 1,2-diacyl-sn-glycero-3-phosphate + CTP + H(+) = a CDP-1,2-diacyl-sn-glycerol + diphosphate [RHEA:16229]

Pathway: CDP-diacylglycerol biosynthesis (phospholipid metabolism) in Caballeronia fortuita.
